Bacterial secretion system - Bacillus caldolyticus
KEGG pathway bcal03070
Organism: Bacillus caldolyticus (Prokaryotes > Bacteria > Bacilli > Geobacillus)
Genes are placed on KEGG's reference pathway by orthology. The organism may not use every step.
Class: Environmental Information Processing > Membrane transport

Gram-negative bacteria secrete a wide range of proteins whose functions include biogenesis of organelles, such as pilli and flagella, nutrient acquisition, virulence, and efflux of drugs and other toxins. Six distinct secretion systems have been shown to mediate protein export through the inner and outer membranes of Gram-negative bacteria. These pathways are highly conserved throughout the Gram-negative bacterial species. In Gram-positive bacteria, secreted proteins are commonly translocated across the single membrane by the Sec pathway or the two-arginine (Tat) pathway.

Genes:
  CWI35_15355: protein translocase subunit SecDF [K12257]
  CWI35_09955: preprotein translocase subunit SecE [K03073]
  CWI35_12740: preprotein translocase subunit SecG [K03075]
  CWI35_09760: preprotein translocase subunit SecY [K03076]
  yajC (CWI35_15335): preprotein translocase subunit YajC [K03210]
  CWI35_10560: OxaA precursor [K03217]
  CWI35_01080: hypothetical protein [K03217]
  secA2 (CWI35_12070): accessory Sec system translocase SecA2 [K03070; EC 7.4.2.8]
  CWI35_12390: preprotein translocase subunit SecA [K03070; EC 7.4.2.8]
  CWI35_04290: signal recognition particle-docking protein FtsY [K03110]
  CWI35_04280: signal recognition particle protein [K03106; EC 3.6.5.4]
  CWI35_02570: twin-arginine translocase TatA/TatE family subunit [K03116]
  CWI35_09060: twin-arginine translocase TatA/TatE family subunit [K03116]
  tatC (CWI35_09055): twin-arginine translocase subunit TatC [K03118]
